Osmoregulated periplasmic glucan (OPG) biosynthesis in Sodalis ligni

Class: Glycan metabolism. Proteins placed by automatic annotation (unreviewed entries).

Other members. Genes: mdoG (EZJ58_1740, A0A4R1N8W2), mdoH (EZJ58_1739, A0A4R1N8Y6), EZJ58_4282 (A0A4R1NGC4)
